Organism: Melipona quadrifasciata. Proteins placed by automatic annotation (unreviewed entries).

Other members. Genes: WN51_04496 (A0A0N0BD57)

Pathway: L-cysteine biosynthesis (amino-acid biosynthesis) in Melipona quadrifasciata.
